Upstream protein: Amph
Organism: Mus musculus (translated from human by orthology)
Modification: phosphorylation
Evidence: text mining, prediction, high-throughput screens or automatic expansion of pathway diagrams; not curated as such by hand; the effect may be indirect
Protein name: Amphiphysin

Proteins and sites reported downstream:
- Fyn: Tyr420 [Sparser; PMID 30419241]
- Gria1: Ser863 [REACH, Sparser; PMID 23747591, 24231469, 25689263]
- Mecp2: Ser421 [REACH; PMID 21956448]; Ser424 [REACH; PMID 21956448]
- Src: Tyr418 [REACH; PMID 30419241, 30599269]; Tyr424 [REACH; PMID 30419241, 30599269]
- Stx1a: Ser14 [REACH, Sparser; PMID 25774383]